Organism: Solanum lycopersicum
Source: MapMan bin assignment (PLAZA 5.0)

Genes assigned to this bin (3):
- LOC101250125 (clathrin heavy chain 1)
- LOC101259158 (clathrin heavy chain 1)
- LOC101259922 (clathrin heavy chain 1)

MapMan bin: Vesicle trafficking > post-Golgi trafficking > clathrin coated vesicle (CCV) machinery > clathrin triskelion structure > heavy chain
Identifier: 22.3.1.1.1
Parent bin: Vesicle trafficking > post-Golgi trafficking > clathrin coated vesicle (CCV) machinery > clathrin triskelion structure
